2041044.6 (emmamglass/ProbioticsAndWomensHealth): Pantothenate and CoA biosynthesis
Organism: Eubacterium maltosivorans
14 reactions and 20 genes.
The model file names no subsystems; reactions are grouped by the subsystem or pathway that their identifiers have in BiGG, VMH, KEGG or MetaCyc, so a group may be only a fragment of its pathway.
Gene identifiers with a prefix, such as emt:CPZ25_006615, appear to be sequence matches in KEGG and can belong to other species.

reaction | equation | compartment | EC | gene rule | PMID
Acetolactate Synthase | 2 Pyruvate + H+ -> ALCTT + CO2 | cytosol | 2.2.1.6 | emt:CPZ25_006615 or emt:CPZ25_006015 or emt:CPZ25_003035 or emt:CPZ25_006610 | -
2,3-Dihydroxy-3-Methylbutanoate:Nadp+ Oxidoreductase (Isomerizing) | NADPH + H+ + ALCTT <-> NADP + 2,3-Dihydroxy-isovalerate | cytosol | 1.1.1.86 | emt:CPZ25_006045 | -
2,3-Dihydroxy-3-methylbutanoate hydro-lyase | 2,3-Dihydroxy-isovalerate -> H2O + 3-Methyl-2-oxobutanoate | cytosol | 4.2.1.9 | emt:CPZ25_013365 or emt:CPZ25_006020 | -
3-CH3-2-OXOBUTANOATE-OH-CH3-XFER-RXN | H2O + 3-Methyl-2-oxobutanoate + 5-10-Methylenetetrahydrofolate <-> 2-Dehydropantoate + Tetrahydrofolate | cytosol | 2.1.2.11 | emt:CPZ25_018345 | -
(R)-Pantoate:NADP+ 2-oxidoreductase | Pantoate + NADP <-> NADPH + H+ + 2-Dehydropantoate | cytosol | 1.1.1.169 | emt:CPZ25_003850 | -
CoA:apo-[acyl-carrier-protein] pantetheinephosphotransferase | apo-ACP + CoA <-> Adenosine 3-5-bisphosphate + ACP | cytosol | 2.7.8.-, 2.7.8.7 | emt:CPZ25_002150 or emt:CPZ25_014660 or emt:CPZ25_012055 or ahg:AHOG_18560 | -
ATP:pantothenate 4'-phosphotransferase | Pantetheine + ATP <-> Phosphopantetheine + ADP + H+ | cytosol | 2.7.1.33, 2.7.1.34 | emt:CPZ25_009135 | -
Pantetheine-Phosphate Adenylyltransferase | ATP + Phosphopantetheine -> PPi + Dephospho-CoA | cytosol | 2.7.7.3 | emt:CPZ25_006635 | -
Dephospho-Coa Kinase | Dephospho-CoA + ATP -> ADP + CoA + H+ | cytosol | 2.7.1.24 | emt:CPZ25_017530 | -
Dephospho-CoA nucleotidohydrolase | H2O + Dephospho-CoA <-> AMP + 2 H+ + Phosphopantetheine | cytosol | 3.6.1.9 | vas:GT360_02625 | -
ATP:pantothenate 4'-phosphotransferase | PAN + ATP <-> ADP + H+ + 4-phosphopantothenate | cytosol | 2.7.1.33 | emt:CPZ25_009135 | -
(R)-4'-Phosphopantothenate:L-Cysteine Ligase | 4-phosphopantothenate + CTP + L-Cysteine -> PPi + CMP + 2 H+ + (R)-4'-Phosphopantothenoyl-L-cysteine | cytosol | 6.3.2.5 | sai:Saci_0458 or emt:CPZ25_003730 | -
N-[(R)-4'-Phosphopantothenoyl]-L-cysteine carboxy-lyase | (R)-4'-Phosphopantothenoyl-L-cysteine + H+ -> Phosphopantetheine + CO2 | cytosol | 4.1.1.36 | sai:Saci_0458 or emt:CPZ25_010125 or emt:CPZ25_003730 | -
ATP:pantothenate 4'-phosphotransferase | N-Pantothenoylcysteine + ATP <-> ADP + H+ + (R)-4'-Phosphopantothenoyl-L-cysteine | cytosol | 2.7.1.33 | emt:CPZ25_009135 | -